Protein modification > S-nitrosylation > S-nitrosoglutathione reductase (GSNOR)
Tripterygium wilfordii, MapMan bin assignment (PLAZA 5.0)

Identifier: 18.7.1
Parent bin: Protein modification > S-nitrosylation

Genes assigned to this bin (1):
- TWI18G1299
